Glycolate biosynthesis in Marinobacter guineae

Class: Organic acid metabolism. Proteins placed by automatic annotation (unreviewed entries).

Sub-pathway: glycolate from 2-phosphoglycolate
Step 1 of 1: phosphoglycolate phosphatase (EC 3.1.3.18). Genes: CLH62_13485 (A0A2G1VF29)
  2-phosphoglycolate + H2O = glycolate + phosphate [RHEA:14369]
